Glycoside Hydrolase family GH2_10
=================================

CAZy family.
Mechanism: Retaining e
Clan: GH-A
3D Structure Status: ( β / α ) 8 barrel
Catalytic Nucleophile/Base: Glu (experimental)
Catalytic Proton Donor: Glu (experimental)

Activities (name, then the residues and bonds around the reacting bond, then the reactant):
EC 3.2.1.23: b-galactosidase [bDGalp 1,X alcohol H2O
EC 3.2.1.108: lactose b-1,4-galactosidase [bDGalp 1,4 DGlcp] H2O
EC 3.2.1.-: antigen exo-b-1,3-galactosidase [bDGalp 1,3 DGlcpNAc 1,X alcohol H2O
Characterized enzymes:
β-galactosidase (LacZ), EC 3.2.1.23 - Actinobacillus pleuropneumoniae CM5; GenBank AAB17954.1; UniProt P70753
β-galactosidase (Amuc_0824), EC 3.2.1.23 - Akkermansia muciniphila ATCC BAA-835; GenBank ACD04657.1; UniProt B2UQC2
β-galactosidase (Amuc_1666), EC 3.2.1.23 - Akkermansia muciniphila ATCC BAA-835; GenBank ACD05484.1; UniProt B2UM40
β-galactosidase (HHJ01_10865), EC 3.2.1.23 - Akkermansia muciniphila CSUN-19 AmIV; GenBank MBT8796011.1
β-galactosidase, EC 3.2.1.23 - Alkalilactibacillus ikkensis 517; GenBank ACO52514.1; UniProt C1KC07
β-galactosidase (GalA), EC 3.2.1.23 - Alteromonas sp. ANT48; GenBank QGZ98840.1; UniProt A0A6B9KBH1
β-galactosidase (Bgal), EC 3.2.1.23 - Alteromonas sp. ML117; GenBank AZK90254.1; UniProt A0A3S8S8V3
β-galactosidase, EC 3.2.1.23 - Alteromonas sp. ML52; GenBank AZK90255.1; UniProt A0A3Q8SL57
β-galactosidase (Gal2A), EC 3.2.1.23 - Alteromonas sp. QD01; GenBank QPF69526.1; UniProt A0A7U3PJ41
β-galactosidase (BglA), EC 3.2.1.23 - Arthrobacter psychrolactophilus F2; GenBank BAF33372.1; UniProt Q08KN3
β-galactosidase (BgaS), EC 3.2.1.23 - Arthrobacter sp. 20B; GenBank ACI41243.1; UniProt B6EAX7
β-galactosidase (ArthβDG), EC 3.2.1.23 - Arthrobacter sp. 32cB; GenBank AHY00656.1; UniProt A0A023UGN9; PDB 6ETZ, 6H1P, 6SE8, 6SE9, 6SEA, 6SEB, 6SEC, 6SED, 6ZJP, 6ZJQ, 6ZJR, 6ZJS, 6ZJT, 6ZJU, 6ZJV, 6ZJW, 6ZJX
β-galactosidase (LacZ), EC 3.2.1.23 - Arthrobacter sp. B7; GenBank AAA69907.1; UniProt Q59140
β-galactosidase (LacZ), EC 3.2.1.23 - Arthrobacter sp. C2-2; GenBank CAD29775.1; UniProt Q8KRF6; PDB 1YQ2
β-galactosidase (GalA), EC 3.2.1.23 - Arthrobacter sp. ON14; GenBank ADJ18283.1; UniProt D9IU58
β-galactosidase (BgaS), EC 3.2.1.23 - Arthrobacter sp. SB; GenBank AAQ19029.1; UniProt Q7WTU5
[mucin] β-1,3-galactosidase (BT4241; BT_4241), EC 3.2.1.- - Bacteroides thetaiotaomicron VPI-5482; GenBank AAO79346.1; UniProt Q89ZY0
β-galactosidase (cleaves D-Galp-β-1,2-L-Acef; BT0993), EC 3.2.1.23 - Bacteroides thetaiotaomicron VPI-5482; GenBank AAO76100.1; UniProt Q8A924
β-galactosidase (BgaC; BAD_1582), EC 3.2.1.23 - Bifidobacterium adolescentis ATCC 15703; GenBank BAF40363.1; UniProt A1A3T0
β-galactosidase (BIF1;OLGA1), EC 3.2.1.23 - Bifidobacterium bifidum DSM 20215; GenBank CAB75342.1; UniProt Q9L3L4
β-galactosidase (BIF2), EC 3.2.1.23 - Bifidobacterium bifidum DSM 20215; GenBank CAC14565.1; UniProt Q9F4D6
β-galactosidase P1 (BbgI;Bbg1), EC 3.2.1.23 - Bifidobacterium bifidum NCIMB 41171; GenBank ABE27151.1; UniProt Q0ZI53
β-galactosidase K2 (BbgIV), EC 3.2.1.23 - Bifidobacterium bifidum NCIMB 41171; GenBank ABE00939.1; UniProt Q0ZII7
β-galactosidase (LacZ; LacZ6; Bbr_1552_lacZ; Bbr_1552), EC 3.2.1.23 - Bifidobacterium breve UCC2003; GenBank ABE96223.1
β-galactosidase (LacZ1; BgaA; Bbr_0010), EC 3.2.1.23 - Bifidobacterium breve UCC2003; GenBank ABE94727.1
β-galactosidase (Bdg2A), EC 3.2.1.23 - Bifidobacterium dentium Y510; GenBank UGN49370.1
agarotriose-specific β-galactosidase 2A (Blon_2334) (Bga2A), EC 3.2.1.23 - Bifidobacterium longum subsp. infantis ATCC 15697 = JCM 1222 = DSM 20088; GenBank ACJ53392.1; UniProt B7GNN6
β-galactosidase I (β-GalI), EC 3.2.1.23 - Bifidobacterium longum subsp. infantis HL96; GenBank AAL02052.1; UniProt Q93GI6
β-galactosidase (LacZ), EC 3.2.1.23 - Bifidobacterium longum subsp. longum MB219; GenBank CAB44428.1; UniProt Q9X6Y5
β-galactosidase (BgaE; B8809_0611), EC 3.2.1.23 - Bifidobacterium longum subsp. longum NCIMB8809; GenBank ALO72284.1
β-galactosidase (BgaF; B8809_1361), EC 3.2.1.23 - Bifidobacterium longum subsp. longum NCIMB8809; GenBank ALO73032.1
β-galactosidase (CsBgl2A; Csac_2734) (Bgl2A), EC 3.2.1.23 - Caldicellulosiruptor saccharolyticus DSM 8903; GenBank ABP68299.1; UniProt A4XN14
β-galactosidase, EC 3.2.1.23 - Clostridium acetobutylicum; GenBank AAA23216.1; UniProt P24131
β-galactosidase (Bga;BgaB5), EC 3.2.1.23 - Enterobacter cloacae B5; GenBank ABB73039.1; UniProt Q2XQU3
β-galactosidase (LacZ), EC 3.2.1.23 - Enterobacter cloacae GAO; GenBank BAA07673.1; UniProt Q47077
β-galactosidase (LacZ), EC 3.2.1.23 - Erwinia rhapontici E602; GenBank AYC35409.1; UniProt A0A385ZAF4
β-galactosidase (LacZ;EcDH1_3262), EC 3.2.1.23 - Escherichia coli DH1; GenBank ACX40886.1; UniProt C9QQT4
β-galactosidase Z (LacZ;Lac-Z;b0344;EO53_16565), EC 3.2.1.23 - Escherichia coli str. K-12 substr. MG1655; GenBank AAA24053.1; UniProt B8LFD6, G0ZKW2, P00722, Q8VNN2; PDB 1BGL, 1BGM, 1DP0, 1F49, 1F4A, 1F4H, 1GHO, 1HN1, 1JYN, 1JYV, 1JYW, 1JYX, 1JYY, 1JYZ, 1JZ0, 1JZ1, 1JZ2, 1JZ3, 1JZ4, 1JZ5, 1JZ6, 1JZ7, 1JZ8, 1PX3, 1PX4, 28YO, 29JF, 3CZJ, 3DYM, 3DYO, 3DYP, 3E1F, 3I3B, 3I3D, 3I3E, 3IAP, 3IAQ, 3J7H, 3MUY, 3MUZ, 3MV0, 3MV1, 3SEP, 3T08, 3T09, 3T0A, 3T0B, 3T0D, 3T2O, 3T2P, 3T2Q, 3VD3, 3VD4, 3VD5, 3VD7, 3VD9, 3VDA, 3VDB, 3VDC, 4CKD, 4DUV, 4DUW, 4DUX, 4TTG, 4V40, 4V41, 4V44, 4V45, 5A1A, 6CVM, 6DRV, 6KUZ, 6X1Q, 7BRS, 7BTK, 8BK7, 8BK8, 8BKG, 8Q7Y, 8RI6, 8RI7, 8RI8, 8VT0, 9HKI, 9HLM, 9HPL, 9HPM, 9Y45
evolved β-galactosidase (EbgA;b3076), EC 3.2.1.23 - Escherichia coli str. K-12 substr. MG1655; GenBank AAA61971.1; UniProt P06864
β-galactosidase (Gal4214-1), EC 3.2.1.23 - Flavobacterium sp. 4214; GenBank AAX48919.1; UniProt Q2VT50
β-galactosidase (BglP), EC 3.2.1.23 - gamma proteobacterium NT2-2; GenBank AMK07416.1; UniProt A0A140D6D2
β-galactosidase (EbgA; BGal_42), EC 3.2.1.23 - Klebsiella aerogenes; GenBank WP_279925225.1
β-galactosidase (LacZ), EC 3.2.1.23 - Klebsiella pneumoniae 285; GenBank AEA30145.1; UniProt F2X2W7
β-galactosidase (GalB), EC 3.2.1.23 - Klebsiella sp. T17-2; GenBank AMK07522.1; UniProt A0A126QG41
β-galactosidase (β-gal-Kli), EC 3.2.1.23 - Kluyvera intermedia; GenBank WP_153743494.1
β-galactosidase (LacL+LacM), EC 3.2.1.23 - Lactiplantibacillus plantarum ATCC 8014; GenBank AAL09167.1; UniProt Q938Q6
β-galactosidase (LacL+LacM), EC 3.2.1.23 - Lactiplantibacillus plantarum FUA3112; GenBank CAZ66936.1; UniProt C6H176
β-galactosidase (LacL+LacM,lp_3483+lp_3484), EC 3.2.1.23 - Lactiplantibacillus plantarum WCFS1; GenBank CAD65569.1; UniProt F9UUE9
β-galactosidase large subunit (LacL), EC 3.2.1.23 - Lactobacillus acidophilus ATCC 4356; GenBank ACC38286.1; UniProt B2LWG2
β-galactosidase Z, EC 3.2.1.23 - Lactobacillus delbrueckii; GenBank AAA25240.1; UniProt P0C1Y0, Q1G9Z4
β-galactosidase Z (LacZ; Lbulagal; Ldb1201), EC 3.2.1.23 - Lactobacillus delbrueckii subsp. bulgaricus ATCC 11842 = JCM 1002; GenBank CAI98003.1; UniProt Q1G9Z4
β-galactosidase (BgaL3), EC 3.2.1.23 - Lactobacillus delbrueckii subsp. bulgaricus L3; GenBank ACE06986.1; UniProt B3GS90
β-galactosidase (LacL; EcoliBL21Lhβ-gal) (large subunit), EC 3.2.1.23 - Lactobacillus helveticus DSM 20075 = CGMCC 1.1877 ATCC 15009; GenBank CAD55499.1; UniProt Q7WTB4
β-galactosidase large subunit (LacL;WANG_0293), EC 3.2.1.23 - Lactobacillus kefiranofaciens ZW3; GenBank AEG39988.1
β-galactosidase (LacZ), EC 3.2.1.23 - Lactococcus lactis ATCC 7962; GenBank AAD11504.1; UniProt O87523, Q48727
β-galactosidase (LacZ;L0025), EC 3.2.1.23 - Lactococcus lactis subsp. lactis Il1403; GenBank AAK06078.1; UniProt Q48727
β-galactosidase L+S (LacL+LacS) (heterodimer), EC 3.2.1.23 - Latilactobacillus sakei subsp. sakei DSM 20017; GenBank CAA57730.1; UniProt Q48846
β-galactosidase L+M (LacL+LacM), EC 3.2.1.23 - Leuconostoc lactis; GenBank AAA25267.1; UniProt Q02603
β-galactosidase (LVIS_2259 + LVIS_2258), EC 3.2.1.23 - Levilactobacillus brevis ATCC 367; GenBank ABJ65308.1; UniProt Q03NB4
β-galactosidase (LacLM;LacL+LacM), EC 3.2.1.23 - Limosilactobacillus fermentum K4; GenBank AEJ32720.1; UniProt F8T7X0
β-galactosidase (Lreubgal) (LacL + LacM), EC 3.2.1.23 - Limosilactobacillus reuteri L103; GenBank ABF72116.1; UniProt Q19R72
β-galactosidase (BgaB;MsBgaB;MS0749), EC 3.2.1.23 - [Mannheimia] succiniciproducens MBEL55E; GenBank AAU37356.1; UniProt Q65UK4
β-galactosidase (BgaA;MsBgaA;MS0806), EC 3.2.1.23 - [Mannheimia] succiniciproducens MBEL55E; GenBank AAU37413.1; UniProt Q65UE7
β-galactosidase (PbBGal2A), EC 3.2.1.23 - Paenibacillus barengoltzii CAU904; GenBank AJP16550.1; UniProt A0A0C5GSQ2; PDB 9M0E
β-galactosidase (BgaPw; PWYN_09420), EC 3.2.1.108 - Paenibacillus wynnii DSM 18334; GenBank KGE19535.1
β-galactosidase, EC 3.2.1.23 - Pantoea agglomerans B1; GenBank ABN42680.1; UniProt A3FEW8
β-1,3-galactosidase (tolerant for 6O-methylation) (BpGH2C; BACPLE_01706), EC 3.2.1.23 - Phocaeicola plebeius DSM 17135; GenBank EDY95440.1; UniProt B5CYA9
β-galactosidase (BgaBM), EC 3.2.1.23 - Priestia megaterium 2-37-4-1; GenBank ABN13675.1; UniProt A3FFK4
β-galactosidase (BgaM), EC 3.2.1.23 - Priestia megaterium DSM 319; GenBank CAA04267.1; UniProt O52847
β-galactosidase (MbgA;BG04_4479), EC 3.2.1.23 - Priestia megaterium NBRC 15308 = ATCC 14581; GenBank AJI24329.1; UniProt A0A0B6AWT5, O85167
β-galactosidase (LacZ), EC 3.2.1.23 - Pseudoalteromonas haloplanktis TAE 79; GenBank CAA10470.1; UniProt P81650
β-galactosidase (LacZ), EC 3.2.1.23 - Pseudoalteromonas sp. 22b; GenBank AAR92204.1; UniProt Q6RGS1
β-galactosidase, EC 3.2.1.23 - Saccharopolyspora rectivirgula; GenBank BAA34817.1; UniProt Q9ZBD1
β-galactosidase (LacH), EC 3.2.1.23 - Staphylococcus xylosus; GenBank CAA74937.1; UniProt O33815
β-galactosidase (LacZ), EC 3.2.1.23 - Streptococcus thermophilus FUA3194; GenBank CAZ66940.1; UniProt C6H180
β-galactosidase (STER_1366), EC 3.2.1.23 - Streptococcus thermophilus LMD-9; GenBank ABJ66539.1; UniProt Q03JT3
β-galactosidase (SCO3479; SCE65.15c), EC 3.2.1.23 - Streptomyces coelicolor A3(2); GenBank CAB61803.1; UniProt Q9RKF8
β-galactosidase 2C (Bga2C; Lacz2; Cst_c06190), EC 3.2.1.23 - Thermoclostridium stercorarium subsp. stercorarium DSM 8532; GenBank AGC67637.1; UniProt L7VLR6
β-galactosidase Z (LacZ; TmLac; TM1193), EC 3.2.1.23 - Thermotoga maritima MSB8; GenBank AAD36268.1; UniProt G4FEF3, Q56307; PDB 6S6Z, 6SD0
β-galactosidase M4, EC 3.2.1.23 - uncultured bacterium; GenBank AKO22787.1
β-galactosidase M1, EC 3.2.1.23 - uncultured bacterium; GenBank AKO22784.1
β-galactosidase M2, EC 3.2.1.23 - uncultured bacterium; GenBank AKO22785.1
β-galactosidase M3, EC 3.2.1.23 - uncultured bacterium; GenBank AKO22786.1
intracellular β-galactosidase (BgaD), EC 3.2.1.23 - Aspergillus nidulans WG355; GenBank ADM36015.1; UniProt G8Z4I7
β-galactosidase (Lac4;BgaL), EC 3.2.1.23 - Kluyveromyces lactis CBS2359; GenBank AAA35265.1; UniProt P00723; PDB 3OB8, 3OBA
β-galactosidase (BglKL), EC 3.2.1.23 - Kluyveromyces lactis F61; GenBank AHW49176.1; UniProt X5D4M1
β-galactosidase (BgaL;KLLA0B14883g), EC 3.2.1.23 - Kluyveromyces lactis NRRL Y-1140; GenBank CAH02587.1; UniProt P00723
β-galactosidase, EC 3.2.1.23 - Kluyveromyces marxianus DSM5418; GenBank AAS18310.1; UniProt Q6QTF4